# Phytohormone action > brassinosteroid > perception and signal transduction > transcription factor (BES/BZR)

Organism: Ananas comosus
Source: MapMan bin assignment (PLAZA 5.0)

Genes assigned to this bin (6):
- LOC109717417 (protein BZR1 homolog 2-like)
- Aco003778
- LOC109718660 (protein BZR1 homolog 3-like)
- Aco009782
- Aco012312
- LOC109716013 (protein BZR1 homolog 3-like)

Identifier: 11.3.2.4
Parent bin: Phytohormone action > brassinosteroid > perception and signal transduction
